# Folate biosynthesis - Spiroplasma turonicum
KEGG pathway stur00790
Organism: Spiroplasma turonicum (Prokaryotes > Bacteria > Mycoplasmatota > Spiroplasma)
Derived from the reference map by orthology, which does not show that the pathway is active here.
Class: Metabolism > Metabolism of cofactors and vitamins

Tetrahydrofolate biosynthesis, GTP => THF (module M00126, partly present)
1) GTP => Formamidopyrimidine nucleoside triphosphate. GTP + H2O <=> Formamidopyrimidine nucleoside triphosphate (R00428, EC 3.5.4.16). Catalysed by GTP cyclohydrolase I: STURON_00283.
2) Formamidopyrimidine nucleoside triphosphate => 2,5-Diaminopyrimidine nucleoside triphosphate. Formamidopyrimidine nucleoside triphosphate + H2O <=> 2,5-Diaminopyrimidine nucleoside triphosphate + Formate (R05046, EC 3.5.4.16). Catalysed by GTP cyclohydrolase I: STURON_00283.
3) 2,5-Diaminopyrimidine nucleoside triphosphate <=> 2,5-Diamino-6-(5'-triphosphoryl-3',4'-trihydroxy-2'-oxopentyl)-amino-4-oxopyrimidine (R05048, EC 3.5.4.16). Catalysed by GTP cyclohydrolase I: STURON_00283.
4) 2,5-Diamino-6-(5'-triphosphoryl-3',4'-trihydroxy-2'-oxopentyl)-amino-4-oxopyrimidine => 7,8-Dihydroneopterin 3'-triphosphate. 7,8-Dihydroneopterin 3'-triphosphate + H2O <=> 2,5-Diamino-6-(5'-triphosphoryl-3',4'-trihydroxy-2'-oxopentyl)-amino-4-oxopyrimidine (R04639, EC 3.5.4.16). Catalysed by GTP cyclohydrolase I: STURON_00283.
5) 7,8-Dihydroneopterin 3'-triphosphate => Dihydroneopterin phosphate. Reaction R04638. No gene is listed for this step.
6) Dihydroneopterin phosphate => 7,8-Dihydroneopterin. Reaction R04621. No gene is listed for this step.
7) 7,8-Dihydroneopterin => 6-(Hydroxymethyl)-7,8-dihydropterin. Reaction R03504. No gene is listed for this step.
8) 6-(Hydroxymethyl)-7,8-dihydropterin => 6-Hydroxymethyl-7,8-dihydropterin diphosphate. Reaction R03503. No gene is listed for this step.
9) From the product of step 7: 6-(Hydroxymethyl)-7,8-dihydropterin => Dihydropteroate. Reaction R03066. No gene is listed for this step.
10) From the product of step 8: 6-Hydroxymethyl-7,8-dihydropterin diphosphate => Dihydropteroate. Reaction R03067. No gene is listed for this step.
11) Dihydropteroate => Dihydrofolate. ATP + Dihydropteroate + L-Glutamate <=> ADP + Orthophosphate + Dihydrofolate (R02237, EC 6.3.2.12, 6.3.2.17). Catalysed by dihydrofolate synthase / folylpolyglutamate synthase: folC (STURON_0062).
12) Dihydrofolate <=> Tetrahydrofolate. Tetrahydrofolate + NAD+ <=> Dihydrofolate + NADH + H+ (R00936, EC 1.5.1.3). Catalysed by dihydrofolate reductase: dfrA (STURON_00257). Alternatively: Tetrahydrofolate + NADP+ <=> Dihydrofolate + NADPH + H+ (R00939, EC 1.5.1.3). Catalysed by dihydrofolate reductase: dfrA.

Further reactions
- Dihydrofolate <=> Folate. Dihydrofolate + NAD+ <=> Folate + NADH + H+ (R02235, EC 1.5.1.3). Catalysed by dihydrofolate reductase: dfrA.
- Folate => Tetrahydrofolate. Tetrahydrofolate + 2 NAD+ <=> Folate + 2 NADH + 2 H+ (R00937, EC 1.5.1.3). Catalysed by dihydrofolate reductase: dfrA.
- Tetrahydrofolate <=> THF-L-glutamate. ATP + Tetrahydrofolate + L-Glutamate <=> ADP + Orthophosphate + THF-L-glutamate (R00942, EC 6.3.2.17). Catalysed by dihydrofolate synthase / folylpolyglutamate synthase: folC.
- Folate => Tetrahydrofolate. Tetrahydrofolate + 2 NADP+ <=> Folate + 2 NADPH + 2 H+ (R00940, EC 1.5.1.3). Catalysed by dihydrofolate reductase: dfrA.
- Dihydrofolate <=> Folate. Dihydrofolate + NADP+ <=> Folate + NADPH + H+ (R02236, EC 1.5.1.3). Catalysed by dihydrofolate reductase: dfrA.
- 7,8-Dihydrobiopterin => Tetrahydrobiopterin. Tetrahydrobiopterin + NADP+ <=> 7,8-Dihydrobiopterin + NADPH + H+ (R11765, EC 1.5.1.3). Catalysed by dihydrofolate reductase: dfrA.
- THF-polyglutamate <=> THF-polyglutamate. ATP + THF-polyglutamate(n) + L-Glutamate <=> ADP + Orthophosphate + THF-polyglutamate(n+1) (R04241, EC 6.3.2.17). Catalysed by dihydrofolate synthase / folylpolyglutamate synthase: folC.
